Sulfur metabolism - Sitophilus oryzae (rice weevil)
KEGG pathway soy00920
Organism: Sitophilus oryzae (rice weevil) (Eukaryotes > Animals > Insects > Coleoptera)
Genes are placed on KEGG's reference pathway by orthology. The organism may not use every step.
Class: Metabolism > Energy metabolism

## Reactions
  Sulfate <=> Adenylyl sulfate. ATP + Sulfate <=> Diphosphate + Adenylyl sulfate (R00529, EC 2.7.7.4). Catalysed by 3'-phosphoadenosine 5'-phosphosulfate synthase: 115880461, 115883540, 115889813.
  Adenylyl sulfate => 3'-Phosphoadenylyl sulfate. ATP + Adenylyl sulfate <=> ADP + 3'-Phosphoadenylyl sulfate (R00509, EC 2.7.1.25). Catalysed by 3'-phosphoadenosine 5'-phosphosulfate synthase: 115880461, 115883540, 115889813.
  3'-Phosphoadenylyl sulfate => Adenylyl sulfate. 3'-Phosphoadenylyl sulfate + H2O <=> Adenylyl sulfate + Orthophosphate (R00508, EC 3.1.3.7). Catalysed by 3'(2'), 5'-bisphosphate nucleotidase: 115884903; Golgi-resident PAP phosphatase: 115885680.
  Sulfite => Sulfate. Sulfite + Oxygen + H2O <=> Sulfate + Hydrogen peroxide (R00533, EC 1.8.3.1). Catalysed by sulfite oxidase: shop (115882810).
  Hydrogen sulfide => S-Sulfanylglutathione. Hydrogen sulfide + Glutathione + Quinone <=> S-Sulfanylglutathione + Hydroquinone (R11929, EC 1.8.5.8). Catalysed by eukaryotic sulfide quinone oxidoreductase: Sqor (115889783).
  S-Sulfanylglutathione => Sulfite. S-Sulfanylglutathione + Oxygen + H2O <=> Glutathione + Sulfite (R08678, EC 1.13.11.18). Catalysed by sulfur dioxygenase: 115874740.
  Methanethiol => Hydrogen sulfide. Methanethiol + Oxygen + H2O <=> Hydrogen sulfide + Formaldehyde + Hydrogen peroxide (R01851, EC 1.8.3.4). Catalysed by methanethiol oxidase: 115890082.
